# Propanoate metabolism - Marisediminicola antarctica
KEGG pathway mant00640
Organism: Marisediminicola antarctica (Prokaryotes > Bacteria > Actinomycetota > Marisediminicola)
Genes are placed on KEGG's reference pathway by orthology. The organism may not use every step.
Class: Metabolism > Carbohydrate metabolism

[Reactions]
* 3-Oxopropanoate => Acetyl-CoA. 3-Oxopropanoate + CoA + NAD+ <=> Acetyl-CoA + CO2 + NADH + H+ (R00705, EC 1.2.1.18, 1.2.1.27). Catalysed by malonate-semialdehyde dehydrogenase (acetylating) / methylmalonate-semialdehyde dehydrogenase: BHD05_06715.
* 3-Oxopropanoate => Acetyl-CoA. 3-Oxopropanoate + CoA + NADP+ <=> Acetyl-CoA + CO2 + NADPH + H+ (R00706, EC 1.2.1.18). Catalysed by malonate-semialdehyde dehydrogenase (acetylating) / methylmalonate-semialdehyde dehydrogenase: BHD05_06715.
* Propanoyl-CoA => (S)-Methylmalonyl-CoA. ATP + Propanoyl-CoA + HCO3- <=> ADP + Orthophosphate + (S)-Methylmalonyl-CoA (R01859, EC 6.4.1.3). Catalysed by acetyl-CoA/propionyl-CoA/long-chain acyl-CoA carboxylase, biotin carboxylase, biotin carboxyl carrier protein: BHD05_00055; propionyl-CoA/long-chain acyl-CoA carboxylase carboxyl transferase subunit: BHD05_00020.
* Oxaloacetate + Propanoyl-CoA <=> 2-Methylcitrate. 2-Methylcitrate + CoA <=> Propanoyl-CoA + Oxaloacetate + H2O (R00931, EC 2.3.3.5). Catalysed by 2-methylcitrate synthase: BHD05_06005.
* 2-Methylcitrate => (Z)-But-2-ene-1,2,3-tricarboxylate. 2-Methylcitrate <=> (Z)-But-2-ene-1,2,3-tricarboxylate + H2O (R04424, EC 4.2.1.79). Catalysed by 2-methylcitrate dehydratase: BHD05_05995.
* (Z)-But-2-ene-1,2,3-tricarboxylate <=> (2S,3R)-3-Hydroxybutane-1,2,3-tricarboxylate. (2S,3R)-3-Hydroxybutane-1,2,3-tricarboxylate <=> (Z)-But-2-ene-1,2,3-tricarboxylate + H2O (R04425, EC 4.2.1.99). Catalysed by aconitate hydratase A / 2-methylisocitrate dehydratase: BHD05_07065, BHD05_10095.
* (2S,3R)-3-Hydroxybutane-1,2,3-tricarboxylate <=> Succinate. (2S,3R)-3-Hydroxybutane-1,2,3-tricarboxylate <=> Pyruvate + Succinate (R00409, EC 4.1.3.30). Catalysed by isocitrate/methylisocitrate lyase: BHD05_01320; methylisocitrate lyase: BHD05_06000.
* Propanoyl-CoA <=> Propionyladenylate. Propionyladenylate + CoA <=> AMP + Propanoyl-CoA (R00926, EC 6.2.1.1, 6.2.1.17). Catalysed by acetyl-CoA synthetase: BHD05_00405, BHD05_11875; propionyl-CoA synthetase: prpE (BHD05_05985).
* Propionyladenylate <=> Propanoate. ATP + Propanoate <=> Diphosphate + Propionyladenylate (R01354, EC 6.2.1.1, 6.2.1.17). Catalysed by acetyl-CoA synthetase: BHD05_00405, BHD05_11875; propionyl-CoA synthetase: prpE.
* Propanoyl phosphate <=> Propanoyl-CoA. Propanoyl-CoA + Orthophosphate <=> Propanoyl phosphate + CoA (R00921, EC 2.3.1.8). Catalysed by phosphate acetyltransferase: BHD05_00500.
* Thiamin diphosphate + 2-Oxobutanoate => 2-(alpha-Hydroxypropyl)thiamine diphosphate. 2-Oxobutanoate + Thiamin diphosphate <=> 2-(alpha-Hydroxypropyl)thiamine diphosphate + CO2 (R10996, EC 1.2.4.4). Catalysed by 2-oxoisovalerate dehydrogenase E1 component subunit alpha: BHD05_02070, BHD05_13230; 2-oxoisovalerate dehydrogenase E1 component subunit beta: BHD05_02075, BHD05_13225; 2-oxoisovalerate dehydrogenase E1 component: BHD05_12675, BHD05_14875.
* 2-(alpha-Hydroxypropyl)thiamine diphosphate + Enzyme N6-(lipoyl)lysine <=> Enzyme N6-(S-propyldihydrolipoyl)lysine + Thiamin diphosphate (R10997, EC 1.2.4.4). Catalysed by 2-oxoisovalerate dehydrogenase E1 component subunit alpha: BHD05_02070, BHD05_13230; 2-oxoisovalerate dehydrogenase E1 component subunit beta: BHD05_02075, BHD05_13225; 2-oxoisovalerate dehydrogenase E1 component: BHD05_12675, BHD05_14875.
* Enzyme N6-(S-propyldihydrolipoyl)lysine => Enzyme N6-(dihydrolipoyl)lysine + Propanoyl-CoA. Propanoyl-CoA + Enzyme N6-(dihydrolipoyl)lysine <=> CoA + Enzyme N6-(S-propyldihydrolipoyl)lysine (R10998, EC 2.3.1.168). Catalysed by 2-oxoisovalerate dehydrogenase E2 component (dihydrolipoyl transacylase): BHD05_02080, BHD05_13220.
* Enzyme N6-(dihydrolipoyl)lysine => Enzyme N6-(lipoyl)lysine. Enzyme N6-(dihydrolipoyl)lysine + NAD+ <=> Enzyme N6-(lipoyl)lysine + NADH + H+ (R07618, EC 1.8.1.4). Catalysed by dihydrolipoyl dehydrogenase: BHD05_09985.
* Propanoate <=> Propanoyl phosphate. ATP + Propanoate <=> ADP + Propanoyl phosphate (R01353, EC 2.7.2.1). Catalysed by acetate kinase: BHD05_00495.
* Propenoyl-CoA => Propanoyl-CoA. Propanoyl-CoA + NADP+ <=> Propenoyl-CoA + NADPH + H+ (R00919, EC 1.3.1.-). Catalysed by acrylyl-CoA reductase (NADPH): BHD05_01560.
* beta-Alanine <=> 3-Oxopropanoate. beta-Alanine + 2-Oxoglutarate <=> 3-Oxopropanoate + L-Glutamate (R00908, EC 2.6.1.19). Catalysed by 4-aminobutyrate aminotransferase / (S)-3-amino-2-methylpropionate transaminase / 5-aminovalerate transaminase: BHD05_07185, BHD05_08520.
* Acetyl-CoA => Malonyl-CoA. ATP + Acetyl-CoA + HCO3- <=> ADP + Orthophosphate + Malonyl-CoA (R00742, EC 6.4.1.2). Catalysed by acetyl-CoA/propionyl-CoA/long-chain acyl-CoA carboxylase, biotin carboxylase, biotin carboxyl carrier protein: BHD05_00055.
* (S)-Methylmalonate semialdehyde => Propanoyl-CoA. (S)-Methylmalonate semialdehyde + CoA + NAD+ <=> Propanoyl-CoA + CO2 + NADH + H+ (R00935, EC 1.2.1.27). Catalysed by malonate-semialdehyde dehydrogenase (acetylating) / methylmalonate-semialdehyde dehydrogenase: BHD05_06715.
* Succinate <=> Succinyl-CoA. ATP + Succinate + CoA <=> ADP + Orthophosphate + Succinyl-CoA (R00405, EC 6.2.1.5). Catalysed by succinyl-CoA synthetase alpha subunit: BHD05_05020; succinyl-CoA synthetase beta subunit: BHD05_05015.
* 2-Hydroxybutanoic acid <=> 2-Oxobutanoate. 2-Hydroxybutanoic acid + NAD+ <=> 2-Oxobutanoate + NADH + H+ (R01000, EC 1.1.1.27). Catalysed by L-lactate dehydrogenase: BHD05_03200.

[Modules complete in this genome]
* Methylcitrate cycle (M00982)
